RNA processing > RNA surveillance > exosome complex > associated co-factor activities > poly(A) RNA polymerase (TRF4)
Populus trichocarpa, MapMan bin assignment (PLAZA 5.0)

Identifier: 16.4.1.2.5
Parent bin: RNA processing > RNA surveillance > exosome complex > associated co-factor activities

Genes assigned to this bin (1):
- LOC18095590 (uncharacterized LOC18095590)
